# DNA damage response > homologous recombination repair (HR) > Smc5-Smc6 complex > NSE1-NSE3-NSE4 subcomplex > component NSE3

Organism: Citrus clementina
Source: MapMan bin assignment (PLAZA 5.0)

Genes assigned to this bin (2):
- Ciclev10006681m.g
- LOC18041185 (melanoma-associated antigen D1)

Identifier: 14.3.6.2.3
Parent bin: DNA damage response > homologous recombination repair (HR) > Smc5-Smc6 complex > NSE1-NSE3-NSE4 subcomplex
